Organism: Anaerobium acetethylicum. Proteins placed by automatic annotation (unreviewed entries).

Member: phosphate propanoyltransferase (EC 2.3.1.222). Genes: SAMN05421730_1005152 (A0A1D3TS76)
  propanoyl-CoA + phosphate = propanoyl phosphate + CoA [RHEA:28046]

Pathway: 1,2-propanediol degradation (polyol metabolism) in Anaerobium acetethylicum.
